Organism: Caballeronia humi. Proteins placed by automatic annotation (unreviewed entries).

Sub-pathway: lipid IV(A) from (3R)-3-hydroxytetradecanoyl-[acyl-carrier-protein] and UDP-N-acetyl-alpha-D-glucosamine
Step 1 of 6: acyl-[acyl-carrier-protein]--UDP-N-acetylglucosamine O-acyltransferase (EC 2.3.1.129). Genes: lpxA (AWB65_04439, A0A158I9H3)
  a (3R)-hydroxyacyl-[ACP] + UDP-N-acetyl-alpha-D-glucosamine = a UDP-3-O-[(3R)-3-hydroxyacyl]-N-acetyl-alpha-D-glucosamine + holo-[ACP] [RHEA:67812]
Step 2 of 6: UDP-3-O-acyl-N-acetylglucosamine deacetylase (EC 3.5.1.108). Genes: lpxC (AWB65_03130, A0A158HAU8)
  a UDP-3-O-[(3R)-3-hydroxyacyl]-N-acetyl-alpha-D-glucosamine + H2O = a UDP-3-O-[(3R)-3-hydroxyacyl]-alpha-D-glucosamine + acetate [RHEA:67816]
Step 4 of 6: UDP-2,3-diacylglucosamine diphosphatase (EC 3.6.1.54). Genes: lpxH (AWB65_02770, A0A158H0K9)
  UDP-2-N,3-O-bis[(3R)-3-hydroxytetradecanoyl]-alpha-D-glucosamine + H2O = 2-N,3-O-bis[(3R)-3-hydroxytetradecanoyl]-alpha-D-glucosaminyl 1-phosphate + UMP + 2 H(+) [RHEA:25213]
Step 6 of 6: tetraacyldisaccharide 4'-kinase (EC 2.7.1.130). Genes: lpxK (AWB65_00218, A0A158EUB6)
  a lipid A disaccharide + ATP = a lipid IVA + ADP + H(+) [RHEA:67840]

Pathway: lipid IV(A) biosynthesis (glycolipid biosynthesis) in Caballeronia humi.
